Vesicle trafficking > endocytic trafficking > Retromer-mediated protein recycling > Retromer complex > component VPS26
Setaria viridis, MapMan bin assignment (PLAZA 5.0)

Identifier: 22.4.2.1.3
Parent bin: Vesicle trafficking > endocytic trafficking > Retromer-mediated protein recycling > Retromer complex

Genes assigned to this bin (1):
- LOC117849669 (vacuolar protein sorting-associated protein 26B)
